Protoporphyrin-IX biosynthesis in Kluyveromyces dobzhanskii CBS 2104

Class: Porphyrin-containing compound metabolism. Proteins placed by automatic annotation (unreviewed entries).

Sub-pathway: 5-aminolevulinate from glycine
Step 1 of 1: 5-aminolevulinate synthase (EC 2.3.1.37). Genes: KLDO_g681 (A0A0A8L290)
  succinyl-CoA + glycine + H(+) = 5-aminolevulinate + CO2 + CoA [RHEA:12921]

Sub-pathway: coproporphyrinogen-III from 5-aminolevulinate
Step 1 of 4: porphobilinogen synthase (EC 4.2.1.24). Genes: KLDO_g3982 (A0A0A8LC25)
  2 5-aminolevulinate = porphobilinogen + 2 H2O + H(+) [RHEA:24064]
Step 4 of 4: uroporphyrinogen decarboxylase (EC 4.1.1.37). Genes: KLDO_g4085 (A0A0A8LCF3)
  uroporphyrinogen III + 4 H(+) = coproporphyrinogen III + 4 CO2 [RHEA:19865]
  uroporphyrinogen I + 4 H(+) = coproporphyrinogen I + 4 CO2 [RHEA:31239]

Sub-pathway: protoporphyrin-IX from protoporphyrinogen-IX
Step 1 of 1: protoporphyrinogen oxidase (EC 1.3.3.4). Genes: KLDO_g858 (A0A0A8L2V9)
  protoporphyrinogen IX + 3 O2 = protoporphyrin IX + 3 H2O2 [RHEA:25576]

Not placed at a step:
Other members. Genes: KLDO_g684 (A0A0A8L2D5), KLDO_g1350 (A0A0A8L4I1), KLDO_g4434.t1 (A0A0A8LAX7), KLDO_g4434.t2 (A0A0A8LD56)
